A KEGG organism pathway
Organism: Bifidobacterium breve ACS-071-V-Sch8b (Prokaryotes > Bacteria > Actinomycetota > Bifidobacterium)
Projected from a reference pathway through KEGG orthologs, so not all of it need apply to this organism.

Reaction sequence 1:
1. Acetyl-CoA <=> Acetyl phosphate. Acetyl-CoA + Orthophosphate <=> CoA + Acetyl phosphate (R00230, EC 2.3.1.8). Catalysed by phosphate acetyltransferase: pta (HMPREF9228_1083).
2. Acetyl phosphate <=> Acetate. ATP + Acetate <=> ADP + Acetyl phosphate (R00315, EC 2.7.2.1). Catalysed by acetate kinase: ackA (HMPREF9228_1084).

Further reactions:
Enzyme N6-(dihydrolipoyl)lysine <=> Enzyme N6-(lipoyl)lysine. Enzyme N6-(dihydrolipoyl)lysine + NAD+ <=> Enzyme N6-(lipoyl)lysine + NADH + H+ (R07618, EC 1.8.1.4). Catalysed by dihydrolipoyl dehydrogenase: HMPREF9228_1194.
Phosphoenolpyruvate => Oxaloacetate. Orthophosphate + Oxaloacetate <=> H2O + Phosphoenolpyruvate + CO2 (R00345, EC 4.1.1.31). Catalysed by phosphoenolpyruvate carboxylase: ppc (HMPREF9228_0044).
Phosphoenolpyruvate => Pyruvate. ATP + Pyruvate <=> ADP + Phosphoenolpyruvate (R00200, EC 2.7.1.40). Catalysed by pyruvate kinase: pyk (HMPREF9228_1101).
Acetyl phosphate => Acetate. Acetyl phosphate + H2O <=> Acetate + Orthophosphate (R00317, EC 3.6.1.7). Catalysed by acylphosphatase: HMPREF9228_0582.
Acetyl-CoA + Formate <=> Pyruvate. Acetyl-CoA + Formate <=> CoA + Pyruvate (R00212, EC 2.3.1.54). Catalysed by formate C-acetyltransferase: pflB (HMPREF9228_1065).
Acetyl-CoA => Malonyl-CoA. ATP + Acetyl-CoA + HCO3- <=> ADP + Orthophosphate + Malonyl-CoA (R00742, EC 6.4.1.2). Catalysed by acetyl-CoA/propionyl-CoA/long-chain acyl-CoA carboxylase, biotin carboxylase, biotin carboxyl carrier protein: HMPREF9228_1798.
Acetyl-CoA => alpha-Isopropylmalate. alpha-Isopropylmalate + CoA <=> Acetyl-CoA + 3-Methyl-2-oxobutanoic acid + H2O (R01213, EC 2.3.3.13). Catalysed by 2-isopropylmalate synthase: leuA (HMPREF9228_0185).
Phosphoenolpyruvate => Pyruvate. Nucleoside triphosphate + Pyruvate <=> NDP + Phosphoenolpyruvate (R02320, EC 2.7.1.40). Catalysed by pyruvate kinase: pyk.
(S)-Lactate <=> Pyruvate. (S)-Lactate + NAD+ <=> Pyruvate + NADH + H+ (R00703, EC 1.1.1.27). Catalysed by L-lactate dehydrogenase: HMPREF9228_0865, HMPREF9228_0596.
Acetaldehyde <=> Acetyl-CoA. Acetaldehyde + CoA + NAD+ <=> Acetyl-CoA + NADH + H+ (R00228, EC 1.2.1.10). Catalysed by acetaldehyde dehydrogenase / alcohol dehydrogenase: HMPREF9228_1699.
Acetaldehyde <=> Acetate. Acetaldehyde + NAD+ + H2O <=> Acetate + NADH + H+ (R00710, EC 1.2.1.3). Catalysed by aldehyde dehydrogenase (NAD+): HMPREF9228_1307.
Ethanol <=> Acetaldehyde. Ethanol + NAD+ <=> Acetaldehyde + NADH + H+ (R00754, EC 1.1.1.1). Catalysed by acetaldehyde dehydrogenase / alcohol dehydrogenase: HMPREF9228_1699.
(R)-S-Lactoylglutathione <=> Methylglyoxal. (R)-S-Lactoylglutathione <=> Glutathione + Methylglyoxal (R02530, EC 4.4.1.5). Catalysed by lactoylglutathione lyase: HMPREF9228_1704.

This pathway is Pyruvate metabolism - Bifidobacterium breve ACS-071-V-Sch8b.
KEGG pathway bbv00620
Class: Metabolism > Carbohydrate metabolism

Modules complete in this genome:
Phosphate acetyltransferase-acetate kinase pathway, acetyl-CoA => acetate (M00579)
